Organism: Arabidopsis lyrata. PlantSEED functional roles with their genes and reactions; genes were assigned by protein similarity to curated Arabidopsis enzymes.

Hexokinase (EC 2.7.1.1)
  genes: 479523, 474175, 913598, 899892
  ATP + beta-D-Glucose <=> ADP + H+ + beta-D-Glucose 6-phosphate
  ATP + MANNOSE <=> ADP + H+ + D-mannose-6-phosphate
  ATP + alpha-D-Galactose <=> ADP + H+ + D-Galactose 1-phosphate
  ATP + alpha-D-Glucose <=> ADP + H+ + alpha-D-Glucose 6-phosphate
  ATP + beta-D-Fructose <=> ADP + H+ + beta-D-Fructose 6-phosphate
1,4-alpha-glucan phosphorylase (EC 2.4.1.1)
  genes: 323006, 485074
  Phosphate => Glucose-1-phosphate
Phosphoglucomutase (EC 5.4.2.2)
  genes: 894891, 472576, 495247
  Glucose-1-phosphate <=> alpha-D-Glucose 6-phosphate
Beta-amylase (EC 3.2.1.2)
  genes: 356484, 495656, 490517, 915010, 856241, 346398, 482158, 493370, 909881, 855924, 317500, 479940
  H2O + CPD-13198 <=> Maltose + Amylopectin
  H2O => Maltose
  H2O => alpha-Maltose
  H2O + CPD-13198 <=> Maltose + Branched-Unphos-Amylopectin-Tails
Starch, water dikinase (EC 2.7.9.4)
  genes: 888368
  H2O + ATP + Starch <=> Phosphate + AMP + 6-Phosphogluco-Amylopectins
Phosphoglucan, water dikinase (EC 2.7.9.5)
  genes: 492401, 489476
  H2O + ATP + 6-Phosphogluco-Amylopectins <=> Phosphate + AMP + 6-Phosphoglc-3-Phosphoglc-Amylopectins
4-alpha-glucanotransferase (amylomaltase) (EC 2.4.1.25)
  genes: 483146, 496706
  alpha-D-Glucose + Long-linear-glucans <=> 2 Short-glucans
  D-Glucose => Amylotriose
Alpha-amylase (EC 3.2.1.1)
  genes: 492338, 339218
  H2O + Long-linear-glucans <=> Short-glucans
  H2O + Starch <=> Large-branched-glucans
Starch debranching enzyme, pullulanase (EC 3.2.1.142)
  genes: 487216
  H2O + Large-branched-glucans <=> Long-linear-glucans
Alpha-glucosidase (EC 3.2.1.20)
  genes: 898886
  H2O + alpha-Maltose <=> 2 alpha-D-Glucose
Phosphoglucan phosphatase DSP4/SEX4 (EC 3.1.3.-)
  genes: 485582
  H2O + 6-Phosphogluco-Amylopectins <=> Phosphate + CPD-13198
Starch debranching enzyme, isoamylase (EC 3.2.1.68)
  genes: 483030, 911044
  H2O + Branched-Unphos-Amylopectin-Tails <=> Amylopectin + Linear-Malto-Oligosaccharides

PlantSEED subsystem: Starch degradation.
Class: Carbohydrates
MetaCyc pathways covered: starch degradation II